D-ribose degradation in Streptomyces zhaozhouensis

Class: Carbohydrate metabolism. Proteins placed by automatic annotation (unreviewed entries).

Sub-pathway: D-ribose 5-phosphate from beta-D-ribopyranose
Step 2 of 2: ribokinase (EC 2.7.1.15). Genes: rbsK (SAMN06297387_11052, A0A286DXG1)
  D-ribose + ATP = D-ribose 5-phosphate + ADP + H(+) [RHEA:13697]
